UMP biosynthesis via de novo pathway in Nakaseomyces glabratus

Class: Pyrimidine metabolism. Proteins placed by automatic annotation (unreviewed entries).

Sub-pathway: UMP from orotate
Step 2 of 2: orotidine-5'-phosphate decarboxylase (EC 4.1.1.23). Genes: URA3 (Q5S607)
  orotidine 5'-phosphate + H(+) = UMP + CO2 [RHEA:11596]
